(R)-pantothenate biosynthesis in Paenibacillus macerans

Class: Cofactor biosynthesis. Proteins placed by automatic annotation (unreviewed entries).

Sub-pathway: (R)-pantoate from 3-methyl-2-oxobutanoate
Step 1 of 2: 3-methyl-2-oxobutanoate hydroxymethyltransferase (EC 2.1.2.11). Genes: panB (DJ90_3225, A0A090ZE60)
  (6R)-5,10-methylene-5,6,7,8-tetrahydrofolate + 3-methyl-2-oxobutanoate + H2O = 2-dehydropantoate + (6S)-5,6,7,8-tetrahydrofolate [RHEA:11824]
Step 2 of 2: 2-dehydropantoate 2-reductase (EC 1.1.1.169). Genes: DJ90_682 (A0A090ZHI5)
  (R)-pantoate + NADP(+) = 2-dehydropantoate + NADPH + H(+) [RHEA:16233]

Sub-pathway: beta-alanine from L-aspartate
Step 1 of 1: aspartate 1-decarboxylase (EC 4.1.1.11). Genes: panD (DJ90_3227, A0A090ZGN4)
  L-aspartate + H(+) = beta-alanine + CO2 [RHEA:19497]

Sub-pathway: (R)-pantothenate from (R)-pantoate and beta-alanine
Step 1 of 1: pantoate--beta-alanine ligase (AMP-forming) (EC 6.3.2.1). Genes: panC (DJ90_3226, A0A090ZGP9)
  (R)-pantoate + beta-alanine + ATP = (R)-pantothenate + AMP + diphosphate + H(+) [RHEA:10912]
